Organism: Avicennia marina
Source: MapMan bin assignment (PLAZA 5.0)

Genes assigned to this bin (1):
- MSTRG.9269

MapMan bin: Protein homeostasis > proteolysis > serine-type peptidase activities > chloroplast Clp-type protease complex > adaptor component ClpS
Identifier: 19.4.2.9.6
Parent bin: Protein homeostasis > proteolysis > serine-type peptidase activities > chloroplast Clp-type protease complex
